Organism: Oceanirhabdus W0125-5, genome GCF_027938815.1 (Clostridia); 2 of 10 orthologous groups of one pathway present.

- MetH1, Methionine synthase I (cobalamin-dependent), methyltransferase domain (COG0646; EC 2.1.1.13): OW730_RS23120 (WP_271229619.1, 309 aa)
- MetK, S-adenosylmethionine synthetase (COG0192; EC 2.5.1.6): OW730_RS07000 (WP_271228342.1, 391 aa)
Not found in this genome: ThrA (COG0460), MetA (COG1897), MetC (COG0626), MET2 (COG2021), MET17 (COG2873), MetE (COG0620), MetH2 (COG1410), MetK2 (COG1812)

Pathway or system: Methionine biosynthesis.
